Amino sugar and nucleotide sugar metabolism - Antarcticirhabdus aurantiaca
KEGG pathway jav00520
Organism: Antarcticirhabdus aurantiaca (Prokaryotes > Bacteria > Alphaproteobacteria > Antarcticirhabdus)
Genes are placed on KEGG's reference pathway by orthology. The organism may not use every step.
Class: Metabolism > Glycan biosynthesis and metabolism

## UDP-MurNAc biosynthesis, Fru-6P => UDP-MurNAc (module M00995, complete in this genome)
1. D-Fructose 6-phosphate => D-Glucosamine 6-phosphate. L-Glutamine + D-Fructose 6-phosphate <=> L-Glutamate + D-Glucosamine 6-phosphate (R00768, EC 2.6.1.16). Catalysed by glutamine---fructose-6-phosphate transaminase (isomerizing): glmS (OXU80_12345), OXU80_15460.
2. D-Glucosamine 6-phosphate <=> alpha-D-Glucosamine 1-phosphate. alpha-D-Glucosamine 1-phosphate <=> D-Glucosamine 6-phosphate (R02060, EC 5.4.2.10). Catalysed by phosphoglucosamine mutase: glmM (OXU80_19700).
3. alpha-D-Glucosamine 1-phosphate => N-Acetyl-alpha-D-glucosamine 1-phosphate. Acetyl-CoA + alpha-D-Glucosamine 1-phosphate <=> CoA + N-Acetyl-alpha-D-glucosamine 1-phosphate (R05332, EC 2.3.1.157). Catalysed by bifunctional UDP-N-acetylglucosamine pyrophosphorylase / glucosamine-1-phosphate N-acetyltransferase: glmU (OXU80_12350).
4. N-Acetyl-alpha-D-glucosamine 1-phosphate => UDP-N-acetyl-alpha-D-glucosamine. UTP + N-Acetyl-alpha-D-glucosamine 1-phosphate <=> Diphosphate + UDP-N-acetyl-alpha-D-glucosamine (R00416, EC 2.7.7.23). Catalysed by bifunctional UDP-N-acetylglucosamine pyrophosphorylase / glucosamine-1-phosphate N-acetyltransferase: glmU.
5. UDP-N-acetyl-alpha-D-glucosamine => UDP-N-acetyl-3-(1-carboxyvinyl)-D-glucosamine. Phosphoenolpyruvate + UDP-N-acetyl-alpha-D-glucosamine <=> UDP-N-acetyl-3-(1-carboxyvinyl)-D-glucosamine + Orthophosphate (R00660, EC 2.5.1.7). Catalysed by UDP-N-acetylglucosamine 1-carboxyvinyltransferase: murA (OXU80_20570).
6. UDP-N-acetyl-3-(1-carboxyvinyl)-D-glucosamine => UDP-N-acetylmuramate. UDP-N-acetylmuramate + NAD+ <=> UDP-N-acetyl-3-(1-carboxyvinyl)-D-glucosamine + NADH + H+ (R03191, EC 1.3.1.98). Catalysed by UDP-N-acetylmuramate dehydrogenase: murB (OXU80_16780). Alternatively: UDP-N-acetylmuramate + NADP+ <=> UDP-N-acetyl-3-(1-carboxyvinyl)-D-glucosamine + NADPH + H+ (R03192, EC 1.3.1.98). Catalysed by UDP-N-acetylmuramate dehydrogenase: murB.

## UDP-Glc biosynthesis, Glc => UDP-Glc (module M00549, complete in this genome)
1. alpha-D-Glucose => alpha-D-Glucose 6-phosphate. ATP + alpha-D-Glucose <=> ADP + alpha-D-Glucose 6-phosphate (R01786, EC 2.7.1.2). Catalysed by glucokinase: OXU80_20500.
2. alpha-D-Glucose 6-phosphate <=> D-Glucose 1-phosphate. D-Glucose 1-phosphate <=> alpha-D-Glucose 6-phosphate (R00959, EC 5.4.2.2). Catalysed by phosphoglucomutase: OXU80_23070.
3. D-Glucose 1-phosphate <=> UDP-glucose. UTP + D-Glucose 1-phosphate <=> Diphosphate + UDP-glucose (R00289, EC 2.7.7.9). Catalysed by UTP--glucose-1-phosphate uridylyltransferase: galU (OXU80_10195).

## GDP-Man biosynthesis, Fru-6P => GDP-Man (module M01000, complete in this genome)
1. D-Fructose 6-phosphate <=> D-Mannose 6-phosphate. D-Mannose 6-phosphate <=> D-Fructose 6-phosphate (R00772, EC 5.3.1.8). Catalysed by mannose-1-phosphate guanylyltransferase / mannose-6-phosphate isomerase: OXU80_00345, OXU80_02715.
2. D-Mannose 6-phosphate <=> D-Mannose 1-phosphate (R01818, EC 5.4.2.8). Catalysed by phosphomannomutase: OXU80_00340, OXU80_02710.
3. D-Mannose 1-phosphate <=> GDP-mannose. GTP + D-Mannose 1-phosphate <=> Diphosphate + GDP-mannose (R00885, EC 2.7.7.13). Catalysed by mannose-1-phosphate guanylyltransferase / mannose-6-phosphate isomerase: OXU80_00345, OXU80_02715.

## UDP-GlcA/GalA biosynthesis, UDP-Glc => UDP-GlcA => UDP-GalA (module M00999, complete in this genome)
1. UDP-glucose => UDP-glucuronate. UDP-glucose + H2O + 2 NAD+ <=> UDP-glucuronate + 2 NADH + 2 H+ (R00286, EC 1.1.1.22). Catalysed by UDPglucose 6-dehydrogenase: OXU80_00355, OXU80_19605.
2. UDP-glucuronate <=> UDP-D-galacturonate (R01385, EC 5.1.3.6). Catalysed by UDP-glucuronate 4-epimerase: OXU80_00360.

## UDP-MurNAc biosynthesis, anhMurNAc => UDP-MurNAc (module M00996, partly present)
1. 1,6-Anhydro-N-acetyl-beta-muramate => N-Acetylmuramic acid 6-phosphate. ATP + 1,6-Anhydro-N-acetyl-beta-muramate + H2O <=> ADP + N-Acetylmuramic acid 6-phosphate (R12755, EC 2.7.1.170). Catalysed by anhydro-N-acetylmuramic acid kinase: OXU80_07715.
2. N-Acetylmuramic acid 6-phosphate => N-Acetylmuramate. Reaction R11785. No gene is listed for this step.
3. N-Acetylmuramate => N-Acetylmuramic acid alpha-1-phosphate. N-Acetylmuramate + ATP <=> N-Acetylmuramic acid alpha-1-phosphate + ADP (R11024, EC 2.7.1.221). Catalysed by N-acetylmuramate 1-kinase: tsaE (OXU80_01800).
4. N-Acetylmuramic acid alpha-1-phosphate => UDP-N-acetylmuramate. N-Acetylmuramic acid alpha-1-phosphate + UTP <=> UDP-N-acetylmuramate + Diphosphate (R11025, EC 2.7.7.99). Catalysed by N-acetyl-alpha-D-muramate 1-phosphate uridylyltransferase: OXU80_01795.

## Further reactions
* UDP-glucuronate => UDP-D-xylose. UDP-glucuronate <=> UDP-D-xylose + CO2 (R01384, EC 4.1.1.35). Catalysed by UDP-glucuronate decarboxylase: OXU80_16245, OXU80_24505.
* UDP-glucose <=> UDP-alpha-D-galactose (R00291, EC 5.1.3.2). Catalysed by UDP-glucose 4-epimerase: galE (OXU80_06695), OXU80_24455, OXU80_24520, OXU80_25700.
* N-Acetyl-D-glucosamine 6-phosphate => D-Glucosamine 6-phosphate. N-Acetyl-D-glucosamine 6-phosphate + H2O <=> D-Glucosamine 6-phosphate + Acetate (R02059, EC 3.5.1.25). Catalysed by N-acetylglucosamine-6-phosphate deacetylase: nagA (OXU80_15455).
* N-Acetyl-D-glucosamine => N-Acetyl-alpha-D-glucosamine 1-phosphate. N-Acetyl-D-glucosamine + ATP <=> N-Acetyl-alpha-D-glucosamine 1-phosphate + ADP (R08968, EC 2.7.1.162, 2.7.1.-). Catalysed by N-acetylmuramate 1-kinase: tsaE.
* D-Glucosamine => D-Glucosamine 6-phosphate. ATP + D-Glucosamine <=> ADP + D-Glucosamine 6-phosphate (R01961, EC 2.7.1.8). Catalysed by glucosamine kinase: OXU80_07710, OXU80_15470.
* Chitobiose => N-Acetyl-D-glucosamine. Chitobiose + H2O <=> 2 N-Acetyl-D-glucosamine (R00022, EC 3.2.1.52). Catalysed by beta-N-acetylhexosaminidase: nagZ (OXU80_13400).
* N-Acetylmuramic acid 6-phosphate <=> N-Acetyl-D-glucosamine 6-phosphate. (R)-Lactate + N-Acetyl-D-glucosamine 6-phosphate <=> N-Acetylmuramic acid 6-phosphate + H2O (R08555, EC 4.2.1.126). Catalysed by N-acetylmuramic acid 6-phosphate etherase: OXU80_02635, OXU80_15475.
* alpha-D-Glucose 6-phosphate <=> beta-D-Fructose 6-phosphate (R02740, EC 5.3.1.9). Catalysed by glucose-6-phosphate isomerase: pgi (OXU80_23050).
* alpha-D-Glucose 6-phosphate <=> D-Fructose 6-phosphate (R13199, EC 5.3.1.9). Catalysed by glucose-6-phosphate isomerase: pgi.
* D-Glucose 1-phosphate <=> ADP-glucose. ATP + D-Glucose 1-phosphate <=> Diphosphate + ADP-glucose (R00948, EC 2.7.7.27). Catalysed by glucose-1-phosphate adenylyltransferase: glgC (OXU80_23060).
* D-Glucose 1-phosphate => dTDP-glucose. dTTP + D-Glucose 1-phosphate <=> Diphosphate + dTDP-glucose (R02328, EC 2.7.7.24). Catalysed by glucose-1-phosphate thymidylyltransferase: rfbA (OXU80_00195).
* UDP-glucose => UDP-6-sulfoquinovose. UDP-glucose + Sulfite <=> UDP-6-sulfoquinovose + H2O (R05775, EC 3.13.1.1). Catalysed by UDP-sulfoquinovose synthase: OXU80_25635.
* D-Mannose => D-Mannose 6-phosphate. Protein N(pi)-phospho-L-histidine + D-Mannose <=> Protein histidine + D-Mannose 6-phosphate (R02630, EC 2.7.1.191). Catalysed by mannose PTS system EIIA component: OXU80_01825.
* GDP-mannose => GDP-D-mannuronate. GDP-mannose + H2O + 2 NAD+ <=> GDP-D-mannuronate + 2 NADH + 2 H+ (R00880, EC 1.1.1.132). Catalysed by GDP-mannose 6-dehydrogenase: OXU80_00280.
* GDP-mannose <=> GDP-L-galactose (R00889, EC 5.1.3.18). Catalysed by GDP-D-mannose 3', 5'-epimerase: OXU80_24520.
* GDP-mannose <=> GDP-L-gulose (R07672, EC 5.1.3.18). Catalysed by GDP-D-mannose 3', 5'-epimerase: OXU80_24520.
* D-Fructose => D-Fructose 6-phosphate. ATP + D-Fructose <=> ADP + D-Fructose 6-phosphate (R00760, EC 2.7.1.4). Catalysed by fructokinase: OXU80_17085.

## Modules complete in this genome
* UDP-Glc biosynthesis, Glc => UDP-Glc (M00549)
* UDP-GlcNAc biosynthesis, prokaryotes, Fru-6P => UDP-GlcNAc (M00909)
* UDP-MurNAc biosynthesis, Fru-6P => UDP-MurNAc (M00995)
* UDP-GlcA/GalA biosynthesis, UDP-Glc => UDP-GlcA => UDP-GalA (M00999)
* GDP-Man biosynthesis, Fru-6P => GDP-Man (M01000)
